Mureine biosynthesis in Nitrincola iocasae KXZD1103

Genome GCF_008727795.1 (Gammaproteobacteria); 11 of 11 orthologous groups present.

- MurA, UDP-N-acetylglucosamine enolpyruvyl transferase (COG0766; EC 2.5.1.7): F5I99_RS13735 (WP_151056918.1, 420 aa)
- MurB, UDP-N-acetylmuramate dehydrogenase (COG0812; 1.3.1.98): F5I99_RS08335 (WP_151054932.1, 341 aa)
- MurC, UDP-N-acetylmuramate-alanine ligase (COG0773; EC 6.3.2.8): F5I99_RS03230 (WP_151053625.1, 456 aa), F5I99_RS04310 (WP_151053816.1, 482 aa)
- MurD, UDP-N-acetylmuramoylalanine-D-glutamate ligase (COG0771; EC 6.3.2.9): F5I99_RS04295 (WP_151053814.1, 450 aa)
- MurE, UDP-N-acetylmuramyl tripeptide synthase (COG0769; EC 6.3.2.13): F5I99_RS04280 (WP_151053811.1, 499 aa)
- MurF, UDP-N-acetylmuramyl pentapeptide synthase (COG0770; EC 6.3.2.10): F5I99_RS04285 (WP_151053812.1, 460 aa)
- Rfe, UDP-N-acetylmuramyl pentapeptide phosphotransferase/UDP-N-acetylglucosamine-1-phosphate transferase (COG0472; EC 2.7.8.13): F5I99_RS04290 (WP_151053813.1, 360 aa)
- MurG, UDP-N-acetylglucosamine:LPS N-acetylglucosamine transferase (COG0707; EC 2.4.1.227): F5I99_RS04305 (WP_151053815.1, 361 aa)
- MurI, Glutamate racemase (COG0796; EC 5.1.1.3): F5I99_RS02695 (WP_151053535.1, 280 aa)
- DdlA, D-alanine-D-alanine ligase (COG1181; EC 6.3.2.4): F5I99_RS04315 (WP_151053817.1, 319 aa)
- Alr, Alanine racemase (COG0787; EC 5.1.1.1): F5I99_RS12880 (WP_151056618.1, 367 aa)
